Glycogen biosynthesis in Flavobacterium succinicans

Class: Glycan biosynthesis. Proteins placed by automatic annotation (unreviewed entries).

Other members. Genes: glgB (FLB_00450, A0A199XV37), glgB (SAMN05444143_11518, A0A1I4ZEZ9)
